MapMan bin: Multi-process regulation > UPR (Unfolded Protein Response) signalling > S1P/S2P-bZIP17/28 pathway > transcription factor protease (S1P)
Species: Malus domestica
Database: MapMan bin assignment (PLAZA 5.0)
Identifier: 27.11.2.1
Parent bin: Multi-process regulation > UPR (Unfolded Protein Response) signalling > S1P/S2P-bZIP17/28 pathway

Genes assigned to this bin (2):
- MD02G1045500
- MD15G1183900
